Molybdopterin biosynthesis in Nocardia terpenica

Class: Cofactor biosynthesis. Proteins placed by automatic annotation (unreviewed entries).

Member: molybdopterin molybdotransferase (EC 2.10.1.1). Genes: AWN90_02330 (A0A161Z0U4), AWN90_05760 (A0A164J623), AWN90_39030 (A0A164JNQ2)
  adenylyl-molybdopterin + molybdate = Mo-molybdopterin + AMP + H(+) [RHEA:35047]
Member: GTP 3',8-cyclase (EC 4.1.99.22). Genes: moaA (AWN90_05765, A0A164JDY5)
  GTP + AH2 + S-adenosyl-L-methionine = (8S)-3',8-cyclo-7,8-dihydroguanosine 5'-triphosphate + 5'-deoxyadenosine + L-methionine + A + H(+) [RHEA:49576]
Member: cyclic pyranopterin monophosphate synthase (EC 4.6.1.17). Genes: moaC (AWN90_05755, A0A164J611)
  (8S)-3',8-cyclo-7,8-dihydroguanosine 5'-triphosphate = cyclic pyranopterin phosphate + diphosphate [RHEA:49580]
